2-deoxy-D-ribose 1-phosphate degradation in Halovivax asiaticus JCM 14624

Class: Carbohydrate degradation. Proteins placed by automatic annotation (unreviewed entries).

Sub-pathway: D-glyceraldehyde 3-phosphate and acetaldehyde from 2-deoxy-alpha-D-ribose 1-phosphate
Step 2 of 2: deoxyribose-phosphate aldolase (EC 4.1.2.4). Genes: deoC (C479_04582, M0BQJ9)
  2-deoxy-D-ribose 5-phosphate = D-glyceraldehyde 3-phosphate + acetaldehyde [RHEA:12821]
